Clusters of the STRING functional association network
Organism: Cajanus cajan

Uncharacterized: KK1_028150, KK1_014600, KK1_023432, KK1_017450, KK1_017453, KK1_017444, KK1_017821, KK1_021612, KK1_010322, KK1_004640, KK1_006364, KK1_021429
Uncharacterized: KK1_017450, KK1_017453, KK1_017444, KK1_010322, KK1_004640, KK1_006364
Uncharacterized: KK1_039946, KK1_037021, KK1_029454, KK1_007248, KK1_020829
Uncharacterized: KK1_042041, KK1_022845, KK1_016615, KK1_013263, KK1_022652
Reverse transcriptase, RNA-dependent DNA polymerase, and Hormone-mediated signaling pathway: KK1_041968, KK1_036088, KK1_032875, KK1_032665, KK1_032425, KK1_032146, KK1_030509, KK1_030156, KK1_029224, KK1_029249, KK1_026480, KK1_024358, KK1_024402, KK1_000119, KK1_015278, KK1_015775, KK1_017271, KK1_011940, KK1_012364, KK1_022051, KK1_008493, KK1_004914, KK1_005240, KK1_006375, KK1_019796
Uncharacterized: KK1_041968, KK1_032875, KK1_032425, KK1_030509, KK1_030156, KK1_029249, KK1_024358, KK1_024402, KK1_000119, KK1_015278, KK1_017271, KK1_012364, KK1_004914, KK1_019796
Uncharacterized: KK1_032875, KK1_030156, KK1_024358, KK1_015278, KK1_004914
Uncharacterized: KK1_041968, KK1_032425, KK1_024402, KK1_017271, KK1_012364
Uncharacterized: KK1_036088, KK1_032146, KK1_029224, KK1_026480, KK1_015775, KK1_011940
Phosphorylase superfamily, and Fanconi anaemia nuclear complex: KK1_014426, KK1_015066, KK1_016950, KK1_011387, KK1_013269
Uncharacterized: KK1_048307, KK1_037522, KK1_030260, KK1_026503, KK1_019663
Mixed, incl. Reverse transcriptase (RNA-dependent DNA polymerase): KK1_048166, KK1_038438, KK1_037688, KK1_024944, KK1_000185, KK1_002004, KK1_015830, KK1_016654, KK1_008776, KK1_009239, KK1_009246, KK1_010318, KK1_004697, KK1_006529, KK1_006728, KK1_049210, KK1_050318
Uncharacterized: KK1_048166, KK1_037688, KK1_000185, KK1_015830, KK1_008776, KK1_009246, KK1_004697, KK1_006529, KK1_006728, KK1_049210, KK1_050318
Uncharacterized: KK1_048166, KK1_000185, KK1_009246, KK1_004697, KK1_006529
Uncharacterized: KK1_038438, KK1_024944, KK1_002004, KK1_016654, KK1_009239
Uncharacterized: KK1_047261, KK1_041292, KK1_037206, KK1_026278, KK1_003976, KK1_017805, KK1_011709, KK1_023975, KK1_008433, KK1_008512
Uncharacterized: KK1_047261, KK1_026278, KK1_017805, KK1_023975, KK1_008512
Uncharacterized: KK1_042283, KK1_038475, KK1_037252, KK1_033872, KK1_030626, KK1_030636, KK1_027392, KK1_017145, KK1_005012, KK1_006723
Uncharacterized: KK1_030626, KK1_030636, KK1_027392, KK1_005012, KK1_006723
Uncharacterized: KK1_048773, KK1_042045, KK1_040339, KK1_033636, KK1_030276, KK1_003371, KK1_016773, KK1_018041, KK1_018205, KK1_011834, KK1_021016
Uncharacterized: KK1_042045, KK1_040339, KK1_003371, KK1_018041, KK1_018205, KK1_021016
Uncharacterized: KK1_047874, KK1_045733, KK1_045415, KK1_044324, KK1_043116, KK1_041769, KK1_040534, KK1_039950, KK1_038227, KK1_037915, KK1_037279, KK1_036457, KK1_035550, KK1_033545, KK1_033459, KK1_033039, KK1_032645, KK1_032255, KK1_031835, KK1_031406, KK1_030142, KK1_029750, KK1_029107, KK1_028445, KK1_026114, KK1_001976, KK1_002156, KK1_003597, KK1_014160, KK1_014319, KK1_015189, KK1_015426, KK1_023607, KK1_016260, KK1_017988, KK1_018446, KK1_013063, KK1_013663, KK1_021709, KK1_021815, KK1_021872, KK1_010513, KK1_010693, KK1_005336, KK1_005855, KK1_006645, KK1_006734, KK1_020005, KK1_020349, KK1_020908, KK1_021050, KK1_049536, KK1_048649
Uncharacterized: KK1_047874, KK1_045415, KK1_044324, KK1_043116, KK1_041769, KK1_040534, KK1_039950, KK1_038227, KK1_037915, KK1_037279, KK1_036457, KK1_035550, KK1_033545, KK1_033459, KK1_033039, KK1_032255, KK1_031835, KK1_030142, KK1_029750, KK1_029107, KK1_028445, KK1_001976, KK1_002156, KK1_003597, KK1_014160, KK1_014319, KK1_015189, KK1_015426, KK1_023607, KK1_016260, KK1_017988, KK1_013063, KK1_021709, KK1_021872, KK1_010513, KK1_010693, KK1_005336, KK1_005855, KK1_006645, KK1_006734, KK1_020005, KK1_020349, KK1_020908, KK1_021050, KK1_049536
Uncharacterized: KK1_047874, KK1_041769, KK1_039950, KK1_037279, KK1_035550, KK1_033545, KK1_033039, KK1_030142, KK1_029750, KK1_001976, KK1_003597, KK1_014160, KK1_014319, KK1_015189, KK1_023607, KK1_017988, KK1_013063, KK1_010693, KK1_005336, KK1_005855, KK1_006734, KK1_020349, KK1_020908, KK1_049536
Uncharacterized: KK1_047874, KK1_037279, KK1_033545, KK1_033039, KK1_030142, KK1_029750, KK1_003597, KK1_015189, KK1_023607, KK1_017988, KK1_010693, KK1_005336, KK1_005855, KK1_006734, KK1_020908, KK1_049536
Uncharacterized: KK1_037279, KK1_033039, KK1_003597, KK1_015189, KK1_006734, KK1_020908
Uncharacterized: KK1_047874, KK1_033545, KK1_023607, KK1_017988, KK1_010693, KK1_049536
Uncharacterized: KK1_041769, KK1_039950, KK1_035550, KK1_001976, KK1_014160, KK1_014319, KK1_013063, KK1_020349
Uncharacterized: KK1_045415, KK1_044324, KK1_043116, KK1_040534, KK1_038227, KK1_037915, KK1_036457, KK1_033459, KK1_032255, KK1_031835, KK1_029107, KK1_002156, KK1_015426, KK1_016260, KK1_021709, KK1_021872, KK1_010513, KK1_006645, KK1_020005, KK1_021050
Uncharacterized: KK1_044324, KK1_043116, KK1_040534, KK1_038227, KK1_037915, KK1_033459, KK1_032255, KK1_031835, KK1_029107, KK1_002156, KK1_015426, KK1_016260, KK1_021709, KK1_006645, KK1_021050
Uncharacterized: KK1_043116, KK1_040534, KK1_033459, KK1_029107, KK1_002156
Glycolytic process, and Pentose-phosphate shunt: KK1_046179, KK1_046180, KK1_045492, KK1_044143, KK1_043643, KK1_042361, KK1_038102, KK1_036825, KK1_036212, KK1_035244, KK1_032683, KK1_032230, KK1_031309, KK1_030942, KK1_029293, KK1_027411, PFK-2, KK1_000285, KK1_000295, KK1_001555, KK1_001612, KK1_002808, KK1_003957, PFP-BETA, KK1_013950, PFK-4, KK1_023294, KK1_017144, KK1_017142, KK1_017264, KK1_019183, KK1_019487, KK1_019547, KK1_019689, KK1_011440, KK1_011726, PFK-6, KK1_013358, KK1_013505, KK1_021898, KK1_008727, KK1_008728, KK1_008738, KK1_009291, KK1_010158, KK1_010181, KK1_010253, KK1_005120, KK1_006149, KK1_006127, KK1_006424, KK1_006458, KK1_007314, KK1_007517, KK1_007563, KK1_007636, KK1_007807, KK1_020103, KK1_021159, KK1_050012
Uncharacterized: KK1_037915, KK1_031835, KK1_015426, KK1_016260, KK1_021709
Pentose phosphate pathway, and Glycolytic process: KK1_046179, KK1_046180, KK1_045492, KK1_044143, KK1_043643, KK1_042361, KK1_038102, KK1_036825, KK1_036212, KK1_035244, KK1_032683, KK1_032230, KK1_031309, KK1_030942, KK1_029293, KK1_027411, PFK-2, KK1_000285, KK1_001555, KK1_001612, KK1_002808, PFP-BETA, KK1_013950, PFK-4, KK1_017144, KK1_017142, KK1_017264, KK1_019183, KK1_019487, KK1_019547, KK1_019689, KK1_011440, KK1_011726, PFK-6, KK1_013358, KK1_013505, KK1_021898, KK1_008728, KK1_009291, KK1_010158, KK1_010181, KK1_010253, KK1_005120, KK1_006149, KK1_006127, KK1_006424, KK1_006458, KK1_007314, KK1_007517, KK1_007563, KK1_007636, KK1_007807, KK1_020103, KK1_021159, KK1_050012
Uncharacterized: KK1_045415, KK1_036457, KK1_021872, KK1_010513, KK1_020005
Pentose phosphate pathway, and Glyceraldehyde-3-phosphate dehydrogenase, type I: KK1_046179, KK1_046180, KK1_045492, KK1_044143, KK1_043643, KK1_042361, KK1_038102, KK1_036212, KK1_032683, KK1_031309, KK1_030942, KK1_029293, PFK-2, KK1_000285, KK1_001612, KK1_002808, PFP-BETA, KK1_013950, PFK-4, KK1_017144, KK1_017142, KK1_017264, KK1_019183, KK1_019487, KK1_019547, KK1_019689, KK1_011440, KK1_011726, PFK-6, KK1_013358, KK1_021898, KK1_008728, KK1_009291, KK1_010158, KK1_010181, KK1_010253, KK1_005120, KK1_006149, KK1_006127, KK1_006458, KK1_007563, KK1_007636, KK1_007807, KK1_020103, KK1_021159, KK1_050012
Uncharacterized: KK1_045733, KK1_032645, KK1_031406, KK1_026114, KK1_013663, KK1_021815, KK1_048649
Pentose phosphate pathway, and Glyceraldehyde-3-phosphate dehydrogenase, type I: KK1_046179, KK1_044143, KK1_043643, KK1_042361, KK1_031309, KK1_029293, PFK-2, KK1_000285, KK1_001612, KK1_002808, PFP-BETA, KK1_013950, PFK-4, KK1_017264, KK1_019183, KK1_019487, KK1_019547, KK1_019689, KK1_011726, PFK-6, KK1_021898, KK1_008728, KK1_009291, KK1_010158, KK1_010253, KK1_006127, KK1_006458, KK1_007563, KK1_007636, KK1_021159, KK1_050012
Uncharacterized: KK1_048327, KK1_047508, KK1_047034, KK1_046670, KK1_045943, KK1_042851, KK1_040944, KK1_040561, KK1_040294, KK1_039324, KK1_038850, KK1_038821, KK1_038010, KK1_037420, KK1_036722, KK1_034386, KK1_034391, KK1_032260, KK1_029466, KK1_000136, KK1_002025, KK1_004522, KK1_014316, KK1_015281, KK1_018162, KK1_019613, KK1_012515, KK1_013227, KK1_022102, KK1_010323, KK1_005292, KK1_005539, KK1_006536, KK1_019766, KK1_020115, KK1_020653, KK1_021047, KK1_048613
Uncharacterized: KK1_048327, KK1_042851, KK1_040944, KK1_040294, KK1_039324, KK1_038821, KK1_037420, KK1_036722, KK1_034386, KK1_000136, KK1_019613, KK1_012515, KK1_013227, KK1_022102, KK1_005539, KK1_019766, KK1_021047
